Organism: Panicum hallii
Source: MapMan bin assignment (PLAZA 5.0)

Genes assigned to this bin (1):
- Pahal.2G240900

MapMan bin: Lipid metabolism > glycerolipid biosynthesis > phosphatidylethanolamine > mitochondrial phosphatidylserine decarboxylation pathway > phosphatidylserine-transfer-dependent route > UPS2-Mdm35 phospholipid transfer complex > component Mdm35
Identifier: 5.2.4.3.1.1.2
Parent bin: Lipid metabolism > glycerolipid biosynthesis > phosphatidylethanolamine > mitochondrial phosphatidylserine decarboxylation pathway > phosphatidylserine-transfer-dependent route > UPS2-Mdm35 phospholipid transfer complex
